EMBL GEMs Nakamurella lactea DSM 19367: Oxidative Phosphorylation
Organism: Nakamurella lactea DSM 19367
19 reactions and 31 genes.
The model file names no subsystems; reactions are grouped by the subsystem or pathway that their identifiers have in BiGG, VMH, KEGG or MetaCyc, so a group may be only a fragment of its pathway.

1. Calcium transport via ABC system (CA2abc), EC 3.6.3.8
   ATP [cytosol] + H2O [cytosol] + Calcium [extracellular space] -> ADP [cytosol] + Calcium [cytosol] + H+ [cytosol] + Phosphate [cytosol]

2. Cytochrome oxidase bd (ubiquinol-8: 2 protons) (CYTBD)
   2 H+ [cytosol] + 0.5 O2 [cytosol] + Ubiquinol-8 [cytosol] -> H2O [cytosol] + Ubiquinone-8 [cytosol] + 2 H+ [extracellular space]
   Genes: WP_037365709.1 and WP_084614658.1 and WP_084614659.1 and WP_084614668.1

3. Glucose dehydrogenase (ubiquinone-8 as acceptor) (periplasm) (GLCDpp)
   Ubiquinone-8 [cytosol] + D-Glucose [periplasm] + H2O [periplasm] -> Ubiquinol-8 [cytosol] + D-Gluconate [periplasm] + H+ [periplasm]
   Genes: WP_084614258.1 or WP_084614512.1

4. L-Lactate dehydrogenase (ubiquinone) (L_LACD2), EC 1.1.2.3
   L-Lactate + Ubiquinone-8 -> Pyruvate + Ubiquinol-8  (cytosol)
   Genes: WP_084614727.1

5. Pyruvate oxidase (POX)
   H2O + Pyruvate + Ubiquinone-8 -> Acetate + CO2 + Ubiquinol-8  (cytosol)
   Genes: WP_029137713.1

6. NADH dehydrogenase (ubiquinone-8 ) (NADH5)
   H+ + NADH + Ubiquinone-8 -> NAD+ + Ubiquinol-8  (cytosol)
   Genes: WP_051265089.1 or WP_051267288.1 or WP_084614852.1

7. NADPH Quinone Reductase (Ubiquinone-8) (NADPHQR2)
   H+ + NADPH + Ubiquinone-8 -> NADP+ + Ubiquinol-8  (cytosol)
   Genes: WP_037364846.1

8. NAD transhydrogenase (NADTRHD), EC 1.6.1.3
   NAD+ + NADPH -> NADH + NADP+  (cytosol)
   Genes: WP_029136712.1 or (WP_029136676.1 and WP_029136677.1)

9. Nitrate reductase (Ubiquinol-8) (NO3R1)
   2 H+ [cytosol] + Nitrate [cytosol] + Ubiquinol-8 [cytosol] -> H2O [cytosol] + Nitrite [cytosol] + Ubiquinone-8 [cytosol] + 2 H+ [extracellular space]
   Genes: WP_029137557.1 and WP_029137558.1 and WP_037365193.1 and WP_037365195.1

10. QRr
   H+ + NADPH + Ubiquinone -> NADP+ + Ubiquinol  (cytosol)
   Genes: WP_051266195.1

11. NAD(P) transhydrogenase (THD2), EC 1.6.1.1
   NADH [cytosol] + NADP+ [cytosol] + 2 H+ [extracellular space] -> 2 H+ [cytosol] + NAD+ [cytosol] + NADPH [cytosol]
   Genes: WP_029136676.1 and WP_029136677.1

12. NAD(P) transhydrogenase (periplasm) (THD2pp), EC 1.6.1.1
   NADH [cytosol] + NADP+ [cytosol] + 2 H+ [periplasm] -> 2 H+ [cytosol] + NAD+ [cytosol] + NADPH [cytosol]
   Genes: WP_029136676.1 and WP_029136677.1

13. Thioredoxin reductase (NADPH) (TRDR), EC 1.8.1.9
   H+ + NADPH + Oxidized thioredoxin -> NADP+ + Reduced thioredoxin  (cytosol)
   Genes: WP_029135626.1 or WP_029136646.1 or WP_029138489.1 or WP_037365807.1

14. CYO1a
   2 H+ [cytosol] + 2 Ferricytochrome c [cytosol] + Ubiquinol [cytosol] -> 2 H+ [extracellular space] + 2 Ferrocytochrome c C42H53FeN8O6S2 [cytosol] + Ubiquinone [cytosol]
   Genes: WP_029137035.1 and WP_029137036.1 and WP_029137037.1

15. CYO1b
   0.5 O2 + 2 Ferrocytochrome c C42H53FeN8O6S2 -> H2O + 2 Ferricytochrome c  (cytosol)
   Genes: WP_029135480.1 and WP_029137038.1 and WP_051266205.1 and WP_084614092.1

16. Dimethyl sulfoxide reductase (Demethylmenaquinol 8) (DMSOR2e)
   2-Demethylmenaquinol 8 [cytosol] + Dimethyl sulfoxide [extracellular space] -> 2-Demethylmenaquinone 8 [cytosol] + Dimethyl sulfide [extracellular space] + H2O [extracellular space]

17. NADH dehydrogenase (demethylmenaquinone-8 & 0 protons) (NADH9)
   2-Demethylmenaquinone 8 + H+ + NADH -> 2-Demethylmenaquinol 8 + NAD+  (cytosol)
   Genes: WP_051267288.1 or WP_084614852.1

18. NADH dehydrogenase (menaquinone-8 & 0 protons) (NADH10)
   H+ + Menaquinone 8 + NADH -> Menaquinol 8 + NAD+  (cytosol)
   Genes: WP_051267288.1 or WP_084614852.1

19. Nitrate reductase (Menaquinol-8) (NO3R2)
   2 H+ [cytosol] + Menaquinol 8 [cytosol] + Nitrate [cytosol] -> H2O [cytosol] + Menaquinone 8 [cytosol] + Nitrite [cytosol] + 2 H+ [extracellular space]
   Genes: WP_029137557.1 and WP_029137558.1 and WP_037365193.1 and WP_037365195.1